Molybdopterin biosynthesis in Actinomarinicola tropica SCSIO 58843

Genome GCF_009650215.1 (Actinomycetota); 10 of 12 orthologous groups present.

- ModA, ABC-type molybdate transport system, periplasmic component (COG0725): GH723_RS03380 (WP_195210502.1, 251 aa)
- ModB, ABC-type molybdate transport system, permease component (COG4149): GH723_RS03385 (WP_153758324.1, 263 aa)
- MoaA, GTP 3',8-cyclase MoaA (COG2896; EC 4.1.99.22): GH723_RS13855 (WP_153760200.1, 330 aa)
  GTP + AH2 + S-adenosyl-L-methionine = (8S)-3',8-cyclo-7,8-dihydroguanosine 5'-triphosphate + 5'-deoxyadenosine + L-methionine + A + H(+)
- MoaC, Molybdenum cofactor biosynthesis enzyme MoaC (COG0315; EC 4.6.1.17): GH723_RS13845 (WP_153760198.1, 167 aa)
  (8S)-3',8-cyclo-7,8-dihydroguanosine 5'-triphosphate = cyclic pyranopterin phosphate + diphosphate
- MoaE, Molybdopterin synthase catalytic subunit MoaE (COG0314; EC 2.8.1.12): GH723_RS02000 (WP_153758082.1, 160 aa)
  2 [molybdopterin-synthase sulfur-carrier protein]-C-terminal-Gly-aminoethanethioate + cyclic pyranopterin phosphate + H2O = molybdopterin + 2 [molybdopterin-synthase sulfur-carrier protein]-C-terminal Gly-Gly + 2 H(+)
- MoaD, Molybdopterin synthase sulfur carrier subunit MoaD (COG1977; EC 2.8.1.12): GH723_RS00870 (WP_195210444.1, 79 aa), GH723_RS15865 (WP_153760562.1, 91 aa)
  2 [molybdopterin-synthase sulfur-carrier protein]-C-terminal-Gly-aminoethanethioate + cyclic pyranopterin phosphate + H2O = molybdopterin + 2 [molybdopterin-synthase sulfur-carrier protein]-C-terminal Gly-Gly + 2 H(+)
- MobA, Molybdopterin-guanine dinucleotide biosynthesis protein A (COG0746; EC 2.7.7.77): GH723_RS09625 (WP_153759443.1, 200 aa)
  Mo-molybdopterin + GTP + H(+) = Mo-molybdopterin guanine dinucleotide + diphosphate
- ThiF, Molybdopterin biosynthesis adenylyltransferase (COG0476; EC 2.7.7.80): GH723_RS12560 (WP_153759969.1, 391 aa)
  [molybdopterin-synthase sulfur-carrier protein]-C-terminal Gly-Gly + ATP + H(+) = [molybdopterin-synthase sulfur-carrier protein]-C-terminal Gly-Gly-AMP + diphosphate
- MoeA, Molybdopterin Mo-transferase (COG0303; EC 2.10.1.1): GH723_RS13860 (WP_153760201.1, 404 aa)
  adenylyl-molybdopterin + molybdate = Mo-molybdopterin + AMP + H(+)
- MoaB, Molybdopterin adenylyltransferase MoaB/MogA (COG0521; EC 2.7.7.75): GH723_RS08825 (WP_153759302.1, 159 aa)
  molybdopterin + ATP + H(+) = adenylyl-molybdopterin + diphosphate
Not found in this genome: ModC (COG4148), MobB (COG1763)
